Selenocysteinyl-tRNA(Sec) biosynthesis in Fonticella tunisiensis

Class: Aminoacyl-tRNA biosynthesis. Proteins placed by automatic annotation (unreviewed entries).

Sub-pathway: L-seryl-tRNA(Sec) from L-serine and tRNA(Sec)
Step 1 of 1: serine--tRNA ligase (EC 6.1.1.11). Genes: serS (EDD71_1429, A0A4R7K4R4)
  tRNA(Ser) + L-serine + ATP = L-seryl-tRNA(Ser) + AMP + diphosphate + H(+) [RHEA:12292]
  tRNA(Sec) + L-serine + ATP = L-seryl-tRNA(Sec) + AMP + diphosphate + H(+) [RHEA:42580]

Sub-pathway: selenocysteinyl-tRNA(Sec) from L-seryl-tRNA(Sec) (bacterial route)
Step 1 of 1: L-seryl-tRNA(Sec) selenium transferase (EC 2.9.1.1). Genes: selA (EDD71_108125, A0A4R7KRI1)
  L-seryl-tRNA(Sec) + selenophosphate + H(+) = L-selenocysteinyl-tRNA(Sec) + phosphate [RHEA:22728]
